Arginine and proline metabolism in Eubacterium uniforme ATCC 35992
Subsystem of EMBL GEMs Eubacterium uniforme ATCC 35992, a genome-scale metabolic model of Eubacterium uniforme ATCC 35992. It holds 18 reactions and 13 genes.
The model file names no subsystems; reactions are grouped by the subsystem or pathway that their identifiers have in BiGG, VMH, KEGG or MetaCyc, so a group may be only a fragment of its pathway.

1. Acetylornithine transaminase (ACOTA), EC 2.6.1.11
   N2-Acetyl-L-ornithine + 2-Oxoglutarate <=> N-Acetyl-L-glutamate 5-semialdehyde + L-Glutamate  (cytosol)
   Genes: WP_078766140.1

2. N-acetyl-g-glutamyl-phosphate reductase (AGPR), EC 1.2.1.38
   N-Acetyl-L-glutamate 5-semialdehyde + NADP+ + Phosphate <=> N-Acetyl-L-glutamyl 5-phosphate + H+ + NADPH  (cytosol)
   Genes: WP_078765280.1

3. N-acetylglutamate synthase (ACGS), EC 2.3.1.1
   Acetyl-CoA + L-Glutamate => N-Acetyl-L-glutamate + CoA + H+  (cytosol)
   Genes: WP_078766138.1

4. Acetylglutamate kinase (ACGK), EC 2.7.2.8
   N-Acetyl-L-glutamate + ATP => N-Acetyl-L-glutamyl 5-phosphate + ADP  (cytosol)
   Genes: WP_078766139.1

5. Glutamate 5-kinase (GLU5K), EC 2.7.2.11
   ATP + L-Glutamate => ADP + L-Glutamate 5-phosphate  (cytosol)
   Genes: WP_078765192.1

6. Glutamate-5-semialdehyde dehydrogenase (G5SD), EC 1.2.1.41
   L-Glutamate 5-phosphate + H+ + NADPH => L-Glutamate 5-semialdehyde + NADP+ + Phosphate  (cytosol)
   Genes: WP_078765422.1

7. L-glutamate 5-semialdehyde dehydratase (spontaneous) (G5SADs)
   L-Glutamate 5-semialdehyde => 1-Pyrroline-5-carboxylate + H+ + H2O  (cytosol)
   Genes: none (spontaneous)

8. Pyrroline-5-carboxylate reductase (P5CR), EC 1.5.1.2
   1-Pyrroline-5-carboxylate + 2 H+ + NADPH => NADP+ + L-Proline  (cytosol)
   Genes: WP_078764972.1

9. Pyrroline-5-carboxylate reductase(nadh) (P5CRx), EC 1.5.99.8
   1-Pyrroline-5-carboxylate + 2 H+ + NADH => NAD+ + L-Proline  (cytosol)
   Genes: WP_078764972.1

10. Glutamate 5 semialdehyde dehydrogenase (G5SD2), EC 1.2.1.41
   L-Glutamate 5-phosphate + H+ + NADH => L-Glutamate 5-semialdehyde + NAD+ + Phosphate  (cytosol)
   Genes: WP_078765422.1

11. Carbamoyl-phosphate synthase (glutamine-hydrolysing) (CBPS), EC 6.3.5.5
   2 ATP + L-Glutamine + H2O + Bicarbonate => 2 ADP + Carbamoyl phosphate + L-Glutamate + 2 H+ + Phosphate  (cytosol)
   Genes: WP_078764998.1 and WP_078764999.1

12. Ornithine carbamoyltransferase (OCBT), EC 2.1.3.3
   Carbamoyl phosphate + Ornithine <=> L-Citrulline + H+ + Phosphate  (cytosol)
   Genes: WP_078765004.1

13. Argininosuccinate synthase (ARGSS), EC 6.3.4.5
   L-Aspartate + ATP + L-Citrulline => AMP + N(omega)-(L-Arginino)succinate + H+ + Diphosphate  (cytosol)
   Genes: WP_078766214.1

14. Argininosuccinate lyase (ARGSL), EC 4.3.2.1
   N(omega)-(L-Arginino)succinate <=> L-Arginine + Fumarate  (cytosol)
   Genes: WP_078766769.1

15. Arginine decarboxylase (ARGDC), EC 4.1.1.19
   L-Arginine + H+ => Agmatine + CO2  (cytosol)
   Genes: WP_078766367.1

16. Agmatinase (AGMT), EC 3.5.3.11
   Agmatine + H2O => Putrescine + Urea  (cytosol)

17. Ornithine Decarboxylase (ORNDC), EC 4.1.1.17
   H+ + Ornithine => CO2 + Putrescine  (cytosol)
   Genes: WP_078766367.1

18. Ornithine transaminase (ORNTA), EC 2.6.1.13
   2-Oxoglutarate + Ornithine => L-Glutamate + L-Glutamate 5-semialdehyde  (cytosol)
   Genes: WP_078766140.1

Genes: WP_078766139.1, WP_078766138.1, WP_078766140.1, WP_078765280.1, WP_078766367.1, WP_078766769.1, WP_078766214.1, WP_078764998.1, WP_078764999.1, WP_078765422.1, WP_078765192.1, WP_078765004.1, WP_078764972.1